# RNA biosynthesis > DNA-dependent RNA polymerase complexes > RNA polymerase I complex > subunit NRPA3

Organism: Manihot esculenta
Source: MapMan bin assignment (MapMan store resource 540)

Genes assigned to this bin (2):
- manes.15g069500
- LOC110601774 (DNA-directed RNA polymerases I and III subunit RPAC1)

Identifier: 15.1.1.3
Parent bin: RNA biosynthesis > DNA-dependent RNA polymerase complexes > RNA polymerase I complex
